# Protein biosynthesis > translation initiation > Pre-Initiation Complex (PIC) module > eIF3 mRNA-to-PIC binding complex > component eIF3j

Organism: Acer truncatum
Source: MapMan bin assignment (PLAZA 5.0)

Genes assigned to this bin (2):
- Atru.chr1.1952
- Atru.chr9.1638

Identifier: 17.4.1.3.10
Parent bin: Protein biosynthesis > translation initiation > Pre-Initiation Complex (PIC) module > eIF3 mRNA-to-PIC binding complex
